# OGLUM01G04560 targets (part 2 of 7)

Organism: Oryza glumaepatula
Source: PlantRegMap
Method: promoter scan with the factor's binding motif, no further support

Genes with the motif in their promoter, continued:
OGLUM01G43350, OGLUM01G43360, OGLUM01G43390, OGLUM01G43400, OGLUM01G43470, OGLUM01G43490, OGLUM01G43530, OGLUM01G43560, OGLUM01G43570, OGLUM01G43580, OGLUM01G43610, OGLUM01G43630, OGLUM01G43670, OGLUM01G43680, OGLUM01G43700, OGLUM01G43740, OGLUM01G43760, OGLUM01G43840, OGLUM01G43850, OGLUM01G43870, OGLUM01G43900, OGLUM01G43910, OGLUM01G43920, OGLUM01G43940, OGLUM01G43950,
OGLUM01G43960, OGLUM01G43990, OGLUM01G44000, OGLUM01G44010, OGLUM01G44020, OGLUM01G44040, OGLUM01G44060, OGLUM01G44070, OGLUM01G44080, OGLUM01G44090, OGLUM01G44140, OGLUM01G44160, OGLUM01G44170, OGLUM01G44330, OGLUM01G44340, OGLUM01G44350, OGLUM01G44360, OGLUM01G44370, OGLUM01G44430, OGLUM01G44450, OGLUM01G44480, OGLUM01G44520, OGLUM01G44530, OGLUM01G44550, OGLUM01G44580,
OGLUM01G44590, OGLUM01G44600, OGLUM01G44610, OGLUM01G44640, OGLUM01G44660, OGLUM01G44680, OGLUM01G44690, OGLUM01G44720, OGLUM01G44730, OGLUM01G44760, OGLUM01G44770, OGLUM01G44790, OGLUM01G44830, OGLUM01G44840, OGLUM01G44850, OGLUM01G44890, OGLUM01G44910, OGLUM01G44930, OGLUM01G44940, OGLUM01G44970, OGLUM01G45050, OGLUM01G45060, OGLUM01G45090, OGLUM01G45110, OGLUM01G45120,
OGLUM01G45190, OGLUM01G45210, OGLUM01G45220, OGLUM01G45240, OGLUM01G45250, OGLUM01G45270, OGLUM01G45300, OGLUM01G45340, OGLUM01G45350, OGLUM01G45380, OGLUM01G45410, OGLUM01G45420, OGLUM01G45440, OGLUM01G45460, OGLUM01G45470, OGLUM01G45480, OGLUM01G45530, OGLUM01G45540, OGLUM01G45570, OGLUM01G45580, OGLUM01G45600, OGLUM01G45610, OGLUM01G45620, OGLUM01G45640, OGLUM01G45680,
OGLUM01G45700, OGLUM01G45710, OGLUM01G45830, OGLUM01G45840, OGLUM01G45860, OGLUM01G45880, OGLUM01G45900, OGLUM01G45930, OGLUM01G45960, OGLUM01G45980, OGLUM01G45990, OGLUM01G46010, OGLUM01G46040, OGLUM01G46060, OGLUM01G46080, OGLUM01G46090, OGLUM01G46100, OGLUM01G46130, OGLUM01G46140, OGLUM01G46170, OGLUM01G46190, OGLUM01G46220, OGLUM01G46230, OGLUM01G46270, OGLUM01G46290,
OGLUM01G46310, OGLUM01G46320, OGLUM01G46330, OGLUM01G46350, OGLUM01G46380, OGLUM01G46390, OGLUM01G46410, OGLUM01G46500, OGLUM01G46510, OGLUM01G46520, OGLUM01G46570, OGLUM01G46580, OGLUM01G46590, OGLUM01G46630, OGLUM01G46640, OGLUM01G46660, OGLUM01G46670, OGLUM01G46680, OGLUM01G46700, OGLUM01G46710, OGLUM01G46720, OGLUM01G46730, OGLUM01G46750, OGLUM01G46760, OGLUM01G46820,
OGLUM01G46830, OGLUM01G46840, OGLUM01G46860, OGLUM01G46890, OGLUM01G46910, OGLUM01G46930, OGLUM01G46940, OGLUM01G46970, OGLUM01G46980, OGLUM01G47020, OGLUM01G47040, OGLUM01G47080, OGLUM01G47090, OGLUM01G47100, OGLUM01G47120, OGLUM01G47150, OGLUM01G47170, OGLUM01G47190, OGLUM01G47200, OGLUM01G47210, OGLUM01G47270, OGLUM01G47290, OGLUM01G47310, OGLUM01G47320, OGLUM01G47380,
OGLUM01G47440, OGLUM01G47490, OGLUM01G47520, OGLUM01G47560, OGLUM01G47580, OGLUM01G47670, OGLUM01G47690, OGLUM01G47830, OGLUM01G47840, OGLUM01G47870, OGLUM01G47900, OGLUM01G47930, OGLUM01G47950, OGLUM01G48000, OGLUM01G48010, OGLUM01G48070, OGLUM01G48110, OGLUM01G48130, OGLUM01G48150, OGLUM01G48160, OGLUM01G48170, OGLUM01G48190, OGLUM01G48230, OGLUM01G48240, OGLUM01G48250,
OGLUM01G48270, OGLUM01G48280, OGLUM01G48290, OGLUM01G48320, OGLUM01G48330, OGLUM01G48340, OGLUM01G48390, OGLUM01G48430, OGLUM01G48450, OGLUM01G48460, OGLUM01G48470, OGLUM01G48480, OGLUM01G48500, OGLUM01G48530, OGLUM01G48550, OGLUM01G48620, OGLUM01G48630, OGLUM01G48660, OGLUM01G48670, OGLUM01G48730, OGLUM01G48750, OGLUM01G48810, OGLUM01G48820, OGLUM01G48830, OGLUM01G48870,
OGLUM01G48880, OGLUM01G48920, OGLUM01G48940, OGLUM01G48970, OGLUM01G49030, OGLUM01G49060, OGLUM01G49070, OGLUM01G49080, OGLUM01G49090, OGLUM01G49120, OGLUM01G49150, OGLUM01G49180, OGLUM01G49190, OGLUM01G49200, OGLUM01G49260, OGLUM01G49270, OGLUM01G49310, OGLUM01G49360, OGLUM01G49370, OGLUM01G49390, OGLUM01G49420, OGLUM01G49530, OGLUM01G49540, OGLUM01G49550, OGLUM01G49560,
OGLUM01G49570, OGLUM01G49590, OGLUM01G49600, OGLUM01G49640, OGLUM01G49650, OGLUM01G49660, OGLUM01G49670, OGLUM01G49690, OGLUM01G49730, OGLUM01G49740, OGLUM01G49750, OGLUM01G49810, OGLUM01G49820, OGLUM01G49840, OGLUM01G49900, OGLUM01G49930, OGLUM01G49940, OGLUM01G49950, OGLUM01G50000, OGLUM01G50020, OGLUM01G50040, OGLUM01G50050, OGLUM01G50060, OGLUM01G50070, OGLUM01G50090,
OGLUM01G50120, OGLUM01G50150, OGLUM01G50160, OGLUM01G50170, OGLUM01G50220, OGLUM01G50240, OGLUM01G50250, OGLUM01G50280, OGLUM01G50290, OGLUM02G00030, OGLUM02G00050, OGLUM02G00060, OGLUM02G00090, OGLUM02G00130, OGLUM02G00140, OGLUM02G00160, OGLUM02G00170, OGLUM02G00190, OGLUM02G00200, OGLUM02G00230, OGLUM02G00250, OGLUM02G00260, OGLUM02G00280, OGLUM02G00310, OGLUM02G00320,
OGLUM02G00340, OGLUM02G00360, OGLUM02G00380, OGLUM02G00470, OGLUM02G00500, OGLUM02G00510, OGLUM02G00520, OGLUM02G00550, OGLUM02G00560, OGLUM02G00570, OGLUM02G00620, OGLUM02G00630, OGLUM02G00650, OGLUM02G00660, OGLUM02G00680, OGLUM02G00690, OGLUM02G00700, OGLUM02G00730, OGLUM02G00740, OGLUM02G00760, OGLUM02G00840, OGLUM02G00850, OGLUM02G00910, OGLUM02G00920, OGLUM02G00930,
OGLUM02G00950, OGLUM02G00960, OGLUM02G00970, OGLUM02G01020, OGLUM02G01040, OGLUM02G01050, OGLUM02G01080, OGLUM02G01100, OGLUM02G01110, OGLUM02G01130, OGLUM02G01170, OGLUM02G01200, OGLUM02G01240, OGLUM02G01290, OGLUM02G01350, OGLUM02G01360, OGLUM02G01370, OGLUM02G01380, OGLUM02G01400, OGLUM02G01440, OGLUM02G01450, OGLUM02G01460, OGLUM02G01470, OGLUM02G01490, OGLUM02G01550,
OGLUM02G01560, OGLUM02G01570, OGLUM02G01580, OGLUM02G01600, OGLUM02G01610, OGLUM02G01620, OGLUM02G01630, OGLUM02G01640, OGLUM02G01680, OGLUM02G01740, OGLUM02G01750, OGLUM02G01770, OGLUM02G01780, OGLUM02G01810, OGLUM02G01830, OGLUM02G01840, OGLUM02G01850, OGLUM02G01880, OGLUM02G01910, OGLUM02G01940, OGLUM02G01970, OGLUM02G01980, OGLUM02G02000, OGLUM02G02030, OGLUM02G02040,
OGLUM02G02060, OGLUM02G02070, OGLUM02G02090, OGLUM02G02110, OGLUM02G02120, OGLUM02G02130, OGLUM02G02150, OGLUM02G02160, OGLUM02G02210, OGLUM02G02250, OGLUM02G02290, OGLUM02G02340, OGLUM02G02380, OGLUM02G02400, OGLUM02G02410, OGLUM02G02450, OGLUM02G02460, OGLUM02G02500, OGLUM02G02510, OGLUM02G02520, OGLUM02G02560, OGLUM02G02580, OGLUM02G02590, OGLUM02G02600, OGLUM02G02610,
OGLUM02G02620, OGLUM02G02630, OGLUM02G02690, OGLUM02G02720, OGLUM02G02730, OGLUM02G02740, OGLUM02G02760, OGLUM02G02790, OGLUM02G02800, OGLUM02G02840, OGLUM02G02870, OGLUM02G02950, OGLUM02G02960, OGLUM02G02990, OGLUM02G03010, OGLUM02G03020, OGLUM02G03040, OGLUM02G03050, OGLUM02G03060, OGLUM02G03110, OGLUM02G03120, OGLUM02G03160, OGLUM02G03180, OGLUM02G03190, OGLUM02G03210,
OGLUM02G03220, OGLUM02G03280, OGLUM02G03290, OGLUM02G03300, OGLUM02G03310, OGLUM02G03320, OGLUM02G03330, OGLUM02G03340, OGLUM02G03360, OGLUM02G03400, OGLUM02G03420, OGLUM02G03480, OGLUM02G03500, OGLUM02G03520, OGLUM02G03560, OGLUM02G03620, OGLUM02G03630, OGLUM02G03670, OGLUM02G03680, OGLUM02G03730, OGLUM02G03750, OGLUM02G03760, OGLUM02G03770, OGLUM02G03800, OGLUM02G03840,
OGLUM02G03850, OGLUM02G03880, OGLUM02G03890, OGLUM02G03920, OGLUM02G03930, OGLUM02G04030, OGLUM02G04080, OGLUM02G04110, OGLUM02G04150, OGLUM02G04180, OGLUM02G04280, OGLUM02G04300, OGLUM02G04320, OGLUM02G04330, OGLUM02G04340, OGLUM02G04380, OGLUM02G04400, OGLUM02G04420, OGLUM02G04430, OGLUM02G04440, OGLUM02G04460, OGLUM02G04490, OGLUM02G04500, OGLUM02G04510, OGLUM02G04540,
OGLUM02G04550, OGLUM02G04560, OGLUM02G04570, OGLUM02G04580, OGLUM02G04590, OGLUM02G04610, OGLUM02G04690, OGLUM02G04700, OGLUM02G04730, OGLUM02G04740, OGLUM02G04750, OGLUM02G04790, OGLUM02G04840, OGLUM02G04860, OGLUM02G04870, OGLUM02G04880, OGLUM02G04910, OGLUM02G04940, OGLUM02G04960, OGLUM02G04990, OGLUM02G05000, OGLUM02G05010, OGLUM02G05030, OGLUM02G05050, OGLUM02G05090,
OGLUM02G05110, OGLUM02G05120, OGLUM02G05160, OGLUM02G05170, OGLUM02G05190, OGLUM02G05210, OGLUM02G05230, OGLUM02G05250, OGLUM02G05280, OGLUM02G05300, OGLUM02G05320, OGLUM02G05360, OGLUM02G05400, OGLUM02G05410, OGLUM02G05440, OGLUM02G05450, OGLUM02G05480, OGLUM02G05490, OGLUM02G05510, OGLUM02G05550, OGLUM02G05560, OGLUM02G05570, OGLUM02G05580, OGLUM02G05630, OGLUM02G05650,
OGLUM02G05660, OGLUM02G05690, OGLUM02G05700, OGLUM02G05720, OGLUM02G05730, OGLUM02G05740, OGLUM02G05760, OGLUM02G05780, OGLUM02G05790, OGLUM02G05810, OGLUM02G05820, OGLUM02G05830, OGLUM02G05840, OGLUM02G05850, OGLUM02G05860, OGLUM02G05880, OGLUM02G05890, OGLUM02G05900, OGLUM02G05920, OGLUM02G05930, OGLUM02G05960, OGLUM02G05980, OGLUM02G05990, OGLUM02G06010, OGLUM02G06020,
OGLUM02G06030, OGLUM02G06040, OGLUM02G06070, OGLUM02G06100, OGLUM02G06170, OGLUM02G06190, OGLUM02G06200, OGLUM02G06220, OGLUM02G06230, OGLUM02G06240, OGLUM02G06250, OGLUM02G06270, OGLUM02G06300, OGLUM02G06310, OGLUM02G06340, OGLUM02G06360, OGLUM02G06440, OGLUM02G06480, OGLUM02G06490, OGLUM02G06510, OGLUM02G06520, OGLUM02G06530, OGLUM02G06580, OGLUM02G06590, OGLUM02G06600,
OGLUM02G06620, OGLUM02G06640, OGLUM02G06650, OGLUM02G06660, OGLUM02G06670, OGLUM02G06690, OGLUM02G06710, OGLUM02G06720, OGLUM02G06740, OGLUM02G06800, OGLUM02G06840, OGLUM02G06860, OGLUM02G06910, OGLUM02G06920, OGLUM02G06940, OGLUM02G06980, OGLUM02G06990, OGLUM02G07010, OGLUM02G07020, OGLUM02G07030, OGLUM02G07040, OGLUM02G07060, OGLUM02G07080, OGLUM02G07120, OGLUM02G07140,
OGLUM02G07150, OGLUM02G07180, OGLUM02G07190, OGLUM02G07200, OGLUM02G07220, OGLUM02G07230, OGLUM02G07360, OGLUM02G07370, OGLUM02G07390, OGLUM02G07400, OGLUM02G07410, OGLUM02G07430, OGLUM02G07440, OGLUM02G07490, OGLUM02G07510, OGLUM02G07550, OGLUM02G07560, OGLUM02G07580, OGLUM02G07590, OGLUM02G07610, OGLUM02G07670, OGLUM02G07690, OGLUM02G07720, OGLUM02G07730, OGLUM02G07740,
OGLUM02G07750, OGLUM02G07780, OGLUM02G07800, OGLUM02G07850, OGLUM02G07860, OGLUM02G07870, OGLUM02G07880, OGLUM02G07890, OGLUM02G07940, OGLUM02G07950, OGLUM02G07960, OGLUM02G08050, OGLUM02G08060, OGLUM02G08070, OGLUM02G08090, OGLUM02G08120, OGLUM02G08130, OGLUM02G08140, OGLUM02G08150, OGLUM02G08160, OGLUM02G08170, OGLUM02G08190, OGLUM02G08240, OGLUM02G08300, OGLUM02G08320,
OGLUM02G08330, OGLUM02G08340, OGLUM02G08360, OGLUM02G08400, OGLUM02G08420, OGLUM02G08510, OGLUM02G08600, OGLUM02G08610, OGLUM02G08630, OGLUM02G08680, OGLUM02G08730, OGLUM02G08740, OGLUM02G08750, OGLUM02G08760, OGLUM02G08820, OGLUM02G08910, OGLUM02G08920, OGLUM02G08950, OGLUM02G08970, OGLUM02G09000, OGLUM02G09020, OGLUM02G09040, OGLUM02G09050, OGLUM02G09060, OGLUM02G09070,
OGLUM02G09080, OGLUM02G09090, OGLUM02G09110, OGLUM02G09130, OGLUM02G09140, OGLUM02G09160, OGLUM02G09180, OGLUM02G09210, OGLUM02G09220, OGLUM02G09230, OGLUM02G09240, OGLUM02G09260, OGLUM02G09270, OGLUM02G09340, OGLUM02G09370, OGLUM02G09390, OGLUM02G09420, OGLUM02G09430, OGLUM02G09440, OGLUM02G09450, OGLUM02G09460, OGLUM02G09480, OGLUM02G09510, OGLUM02G09530, OGLUM02G09580,
OGLUM02G09670, OGLUM02G09680, OGLUM02G09710, OGLUM02G09720, OGLUM02G09730, OGLUM02G09740, OGLUM02G09750, OGLUM02G09770, OGLUM02G09790, OGLUM02G09810, OGLUM02G09820, OGLUM02G09830, OGLUM02G09950, OGLUM02G09960, OGLUM02G09970, OGLUM02G09980, OGLUM02G10000, OGLUM02G10020, OGLUM02G10050, OGLUM02G10060, OGLUM02G10110, OGLUM02G10150, OGLUM02G10230, OGLUM02G10250, OGLUM02G10280,
OGLUM02G10300, OGLUM02G10330, OGLUM02G10350, OGLUM02G10380, OGLUM02G10390, OGLUM02G10430, OGLUM02G10450, OGLUM02G10470, OGLUM02G10480, OGLUM02G10500, OGLUM02G10520, OGLUM02G10530, OGLUM02G10540, OGLUM02G10550, OGLUM02G10560, OGLUM02G10580, OGLUM02G10640, OGLUM02G10650, OGLUM02G10670, OGLUM02G10680, OGLUM02G10690, OGLUM02G10700, OGLUM02G10710, OGLUM02G10720, OGLUM02G10750,
OGLUM02G10780, OGLUM02G10790, OGLUM02G10810, OGLUM02G10850, OGLUM02G10870, OGLUM02G10900, OGLUM02G10920, OGLUM02G10940, OGLUM02G10970, OGLUM02G11050, OGLUM02G11060, OGLUM02G11090, OGLUM02G11100, OGLUM02G11110, OGLUM02G11140, OGLUM02G11150, OGLUM02G11160, OGLUM02G11200, OGLUM02G11210, OGLUM02G11300, OGLUM02G11330, OGLUM02G11340, OGLUM02G11350, OGLUM02G11360, OGLUM02G11380,
OGLUM02G11390, OGLUM02G11410, OGLUM02G11420, OGLUM02G11450, OGLUM02G11460, OGLUM02G11470, OGLUM02G11480, OGLUM02G11490, OGLUM02G11500, OGLUM02G11650, OGLUM02G11720, OGLUM02G11740, OGLUM02G11750, OGLUM02G11760, OGLUM02G11770, OGLUM02G11790, OGLUM02G11850, OGLUM02G11880, OGLUM02G11900, OGLUM02G11910, OGLUM02G12000, OGLUM02G12010, OGLUM02G12040, OGLUM02G12060, OGLUM02G12070,
OGLUM02G12090, OGLUM02G12130, OGLUM02G12160, OGLUM02G12200, OGLUM02G12240, OGLUM02G12250, OGLUM02G12280, OGLUM02G12290, OGLUM02G12300, OGLUM02G12330, OGLUM02G12350, OGLUM02G12360, OGLUM02G12370, OGLUM02G12410, OGLUM02G12450, OGLUM02G12500, OGLUM02G12510, OGLUM02G12530, OGLUM02G12570, OGLUM02G12590, OGLUM02G12600, OGLUM02G12620, OGLUM02G12630, OGLUM02G12710, OGLUM02G12760,
OGLUM02G12780, OGLUM02G12800, OGLUM02G12830, OGLUM02G12880, OGLUM02G12900, OGLUM02G12910, OGLUM02G12920, OGLUM02G12940, OGLUM02G12950, OGLUM02G12960, OGLUM02G12990, OGLUM02G13020, OGLUM02G13070, OGLUM02G13120, OGLUM02G13130, OGLUM02G13160, OGLUM02G13170, OGLUM02G13180, OGLUM02G13270, OGLUM02G13280, OGLUM02G13350, OGLUM02G13360, OGLUM02G13370, OGLUM02G13460, OGLUM02G13470,
OGLUM02G13500, OGLUM02G13530, OGLUM02G13620, OGLUM02G13630, OGLUM02G13650, OGLUM02G13660, OGLUM02G13680, OGLUM02G13770, OGLUM02G13780, OGLUM02G13790, OGLUM02G13840, OGLUM02G13860, OGLUM02G13870, OGLUM02G13890, OGLUM02G13910, OGLUM02G13930, OGLUM02G13950, OGLUM02G13990, OGLUM02G14000, OGLUM02G14010, OGLUM02G14030, OGLUM02G14070, OGLUM02G14120, OGLUM02G14190, OGLUM02G14210,
OGLUM02G14220, OGLUM02G14230, OGLUM02G14250, OGLUM02G14300, OGLUM02G14330, OGLUM02G14340, OGLUM02G14350, OGLUM02G14370, OGLUM02G14380, OGLUM02G14410, OGLUM02G14430, OGLUM02G14460, OGLUM02G14470, OGLUM02G14480, OGLUM02G14500, OGLUM02G14550, OGLUM02G14580, OGLUM02G14620, OGLUM02G14630, OGLUM02G14650, OGLUM02G14660, OGLUM02G14690, OGLUM02G14700, OGLUM02G14740, OGLUM02G14800,
OGLUM02G14820, OGLUM02G14830, OGLUM02G14840, OGLUM02G14910, OGLUM02G14970, OGLUM02G14990, OGLUM02G15010, OGLUM02G15060, OGLUM02G15090, OGLUM02G15110, OGLUM02G15160, OGLUM02G15170, OGLUM02G15180, OGLUM02G15190, OGLUM02G15200, OGLUM02G15210, OGLUM02G15220, OGLUM02G15230, OGLUM02G15300, OGLUM02G15360, OGLUM02G15390, OGLUM02G15400, OGLUM02G15440, OGLUM02G15460, OGLUM02G15490,
OGLUM02G15570, OGLUM02G15590, OGLUM02G15600, OGLUM02G15650, OGLUM02G15670, OGLUM02G15700, OGLUM02G15710, OGLUM02G15730, OGLUM02G15740, OGLUM02G15760, OGLUM02G15810, OGLUM02G15850, OGLUM02G15880, OGLUM02G15890, OGLUM02G15900, OGLUM02G15930, OGLUM02G15950, OGLUM02G15990, OGLUM02G16000, OGLUM02G16010, OGLUM02G16040, OGLUM02G16080, OGLUM02G16090, OGLUM02G16190, OGLUM02G16260,
OGLUM02G16270, OGLUM02G16290, OGLUM02G16300, OGLUM02G16330, OGLUM02G16350, OGLUM02G16360, OGLUM02G16430, OGLUM02G16440, OGLUM02G16460, OGLUM02G16470, OGLUM02G16480, OGLUM02G16520, OGLUM02G16540, OGLUM02G16550, OGLUM02G16560, OGLUM02G16580, OGLUM02G16600, OGLUM02G16610, OGLUM02G16620, OGLUM02G16630, OGLUM02G16650, OGLUM02G16670, OGLUM02G16690, OGLUM02G16710, OGLUM02G16720,
OGLUM02G16750, OGLUM02G16780, OGLUM02G16810, OGLUM02G16880, OGLUM02G16920, OGLUM02G16930, OGLUM02G16950, OGLUM02G16970, OGLUM02G16980, OGLUM02G17020, OGLUM02G17140, OGLUM02G17160, OGLUM02G17190, OGLUM02G17210, OGLUM02G17230, OGLUM02G17240, OGLUM02G17250, OGLUM02G17270, OGLUM02G17280, OGLUM02G17290, OGLUM02G17300, OGLUM02G17340, OGLUM02G17350, OGLUM02G17360, OGLUM02G17420,
OGLUM02G17430, OGLUM02G17450, OGLUM02G17470, OGLUM02G17480, OGLUM02G17520, OGLUM02G17540, OGLUM02G17620, OGLUM02G17630, OGLUM02G17640, OGLUM02G17660, OGLUM02G17680, OGLUM02G17690, OGLUM02G17700, OGLUM02G17780, OGLUM02G17790, OGLUM02G17810, OGLUM02G17910, OGLUM02G17920, OGLUM02G18000, OGLUM02G18020, OGLUM02G18030, OGLUM02G18040, OGLUM02G18050, OGLUM02G18070, OGLUM02G18080,
OGLUM02G18090, OGLUM02G18110, OGLUM02G18120, OGLUM02G18130, OGLUM02G18170, OGLUM02G18190, OGLUM02G18200, OGLUM02G18210, OGLUM02G18220, OGLUM02G18230, OGLUM02G18240, OGLUM02G18340, OGLUM02G18390, OGLUM02G18400, OGLUM02G18410, OGLUM02G18430, OGLUM02G18440, OGLUM02G18450, OGLUM02G18460, OGLUM02G18480, OGLUM02G18490, OGLUM02G18500, OGLUM02G18510, OGLUM02G18530, OGLUM02G18540,
OGLUM02G18560, OGLUM02G18580, OGLUM02G18600, OGLUM02G18680, OGLUM02G18690, OGLUM02G18730, OGLUM02G18740, OGLUM02G18750, OGLUM02G18760, OGLUM02G18770, OGLUM02G18780, OGLUM02G18790, OGLUM02G18800, OGLUM02G18840, OGLUM02G18870, OGLUM02G18910, OGLUM02G18930, OGLUM02G18950, OGLUM02G18960, OGLUM02G18970, OGLUM02G19020, OGLUM02G19030, OGLUM02G19040, OGLUM02G19050, OGLUM02G19060,
OGLUM02G19080, OGLUM02G19110, OGLUM02G19120, OGLUM02G19130, OGLUM02G19140, OGLUM02G19150, OGLUM02G19180, OGLUM02G19200, OGLUM02G19220, OGLUM02G19250, OGLUM02G19270, OGLUM02G19290, OGLUM02G19320, OGLUM02G19350, OGLUM02G19450, OGLUM02G19470, OGLUM02G19500, OGLUM02G19510, OGLUM02G19520, OGLUM02G19530, OGLUM02G19540, OGLUM02G19580, OGLUM02G19590, OGLUM02G19610, OGLUM02G19740,
OGLUM02G19750, OGLUM02G19760, OGLUM02G19780, OGLUM02G19790, OGLUM02G19800, OGLUM02G19810, OGLUM02G19830, OGLUM02G19840, OGLUM02G19850, OGLUM02G19910, OGLUM02G19920, OGLUM02G19940, OGLUM02G19970, OGLUM02G19980, OGLUM02G20010, OGLUM02G20020, OGLUM02G20030, OGLUM02G20070, OGLUM02G20080, OGLUM02G20090, OGLUM02G20100, OGLUM02G20110, OGLUM02G20140, OGLUM02G20150, OGLUM02G20190,
OGLUM02G20200, OGLUM02G20220, OGLUM02G20260, OGLUM02G20300, OGLUM02G20320, OGLUM02G20380, OGLUM02G20400, OGLUM02G20430, OGLUM02G20450, OGLUM02G20460, OGLUM02G20480, OGLUM02G20500, OGLUM02G20530, OGLUM02G20550, OGLUM02G20560, OGLUM02G20610, OGLUM02G20620, OGLUM02G20630, OGLUM02G20650, OGLUM02G20680, OGLUM02G20690, OGLUM02G20700, OGLUM02G20710, OGLUM02G20760, OGLUM02G20770,
OGLUM02G20800, OGLUM02G20840, OGLUM02G20860, OGLUM02G20880, OGLUM02G20900, OGLUM02G20930, OGLUM02G20950, OGLUM02G20980, OGLUM02G21050, OGLUM02G21080, OGLUM02G21100, OGLUM02G21110, OGLUM02G21130, OGLUM02G21140, OGLUM02G21150, OGLUM02G21160, OGLUM02G21180, OGLUM02G21190, OGLUM02G21230, OGLUM02G21240, OGLUM02G21260, OGLUM02G21320, OGLUM02G21340, OGLUM02G21350, OGLUM02G21360,
OGLUM02G21370, OGLUM02G21410, OGLUM02G21450, OGLUM02G21490, OGLUM02G21530, OGLUM02G21630, OGLUM02G21670, OGLUM02G21700, OGLUM02G21750, OGLUM02G21770, OGLUM02G21790, OGLUM02G21840, OGLUM02G21870, OGLUM02G21880, OGLUM02G21900, OGLUM02G21930, OGLUM02G21950, OGLUM02G21990, OGLUM02G22000, OGLUM02G22020, OGLUM02G22060, OGLUM02G22080, OGLUM02G22090, OGLUM02G22120, OGLUM02G22130,
OGLUM02G22150, OGLUM02G22160, OGLUM02G22210, OGLUM02G22220, OGLUM02G22240, OGLUM02G22290, OGLUM02G22300, OGLUM02G22430, OGLUM02G22470, OGLUM02G22480, OGLUM02G22600, OGLUM02G22610, OGLUM02G22690, OGLUM02G22720, OGLUM02G22740, OGLUM02G22750, OGLUM02G22760, OGLUM02G22770, OGLUM02G22800, OGLUM02G22810, OGLUM02G22850, OGLUM02G22880, OGLUM02G22900, OGLUM02G22940, OGLUM02G22950,
OGLUM02G22980, OGLUM02G23000, OGLUM02G23010, OGLUM02G23030, OGLUM02G23040, OGLUM02G23050, OGLUM02G23060, OGLUM02G23090, OGLUM02G23110, OGLUM02G23120, OGLUM02G23170, OGLUM02G23220, OGLUM02G23280, OGLUM02G23290, OGLUM02G23300, OGLUM02G23330, OGLUM02G23340, OGLUM02G23360, OGLUM02G23380, OGLUM02G23390, OGLUM02G23400, OGLUM02G23460, OGLUM02G23500, OGLUM02G23540, OGLUM02G23570,
OGLUM02G23580, OGLUM02G23590, OGLUM02G23610, OGLUM02G23620, OGLUM02G23650, OGLUM02G23710, OGLUM02G23750, OGLUM02G23770, OGLUM02G23790, OGLUM02G23810, OGLUM02G23840, OGLUM02G23860, OGLUM02G23870, OGLUM02G23900, OGLUM02G23940, OGLUM02G23960, OGLUM02G23970, OGLUM02G23980, OGLUM02G24070, OGLUM02G24080, OGLUM02G24090, OGLUM02G24110, OGLUM02G24120, OGLUM02G24130, OGLUM02G24150,
OGLUM02G24160, OGLUM02G24180, OGLUM02G24240, OGLUM02G24260, OGLUM02G24270, OGLUM02G24280, OGLUM02G24310, OGLUM02G24320, OGLUM02G24330, OGLUM02G24370, OGLUM02G24390, OGLUM02G24400, OGLUM02G24470, OGLUM02G24540, OGLUM02G24550, OGLUM02G24560, OGLUM02G24600, OGLUM02G24630, OGLUM02G24640, OGLUM02G24650, OGLUM02G24700, OGLUM02G24710, OGLUM02G24720, OGLUM02G24730, OGLUM02G24810,
OGLUM02G24860, OGLUM02G24870, OGLUM02G24900, OGLUM02G24910, OGLUM02G24960, OGLUM02G24980, OGLUM02G25020, OGLUM02G25060, OGLUM02G25080, OGLUM02G25090, OGLUM02G25220, OGLUM02G25310, OGLUM02G25370, OGLUM02G25420, OGLUM02G25460, OGLUM02G25480, OGLUM02G25570, OGLUM02G25590, OGLUM02G25600, OGLUM02G25610, OGLUM02G25620, OGLUM02G25660, OGLUM02G25670, OGLUM02G25690, OGLUM02G25710,
OGLUM02G25720, OGLUM02G25750, OGLUM02G25780, OGLUM02G25800, OGLUM02G25820, OGLUM02G25830, OGLUM02G25870, OGLUM02G25890, OGLUM02G25900, OGLUM02G25950, OGLUM02G26010, OGLUM02G26020, OGLUM02G26070, OGLUM02G26080, OGLUM02G26090, OGLUM02G26160, OGLUM02G26200, OGLUM02G26230, OGLUM02G26260, OGLUM02G26280, OGLUM02G26290, OGLUM02G26300, OGLUM02G26360, OGLUM02G26420, OGLUM02G26430,
OGLUM02G26450, OGLUM02G26490, OGLUM02G26500, OGLUM02G26550, OGLUM02G26560, OGLUM02G26570, OGLUM02G26580, OGLUM02G26590, OGLUM02G26610, OGLUM02G26640, OGLUM02G26650, OGLUM02G26690, OGLUM02G26700, OGLUM02G26740, OGLUM02G26830, OGLUM02G26840, OGLUM02G26850, OGLUM02G26890, OGLUM02G26910, OGLUM02G26920, OGLUM02G26940, OGLUM02G26960, OGLUM02G26990, OGLUM02G27010, OGLUM02G27020,
OGLUM02G27030, OGLUM02G27050, OGLUM02G27060, OGLUM02G27070, OGLUM02G27100, OGLUM02G27120, OGLUM02G27130, OGLUM02G27140, OGLUM02G27180, OGLUM02G27230, OGLUM02G27280, OGLUM02G27380, OGLUM02G27390, OGLUM02G27510, OGLUM02G27520, OGLUM02G27550, OGLUM02G27630, OGLUM02G27640, OGLUM02G27660, OGLUM02G27670, OGLUM02G27680, OGLUM02G27700, OGLUM02G27730, OGLUM02G27740, OGLUM02G27810,
OGLUM02G27820, OGLUM02G27830, OGLUM02G27840, OGLUM02G27850, OGLUM02G27910, OGLUM02G27930, OGLUM02G27940, OGLUM02G27970, OGLUM02G27980, OGLUM02G28030, OGLUM02G28040, OGLUM02G28060, OGLUM02G28160, OGLUM02G28260, OGLUM02G28300, OGLUM02G28340, OGLUM02G28440, OGLUM02G28450, OGLUM02G28500, OGLUM02G28520, OGLUM02G28530, OGLUM02G28540, OGLUM02G28570, OGLUM02G28580, OGLUM02G28610,
OGLUM02G28630, OGLUM02G28730, OGLUM02G28740, OGLUM02G28750, OGLUM02G28760, OGLUM02G28790, OGLUM02G28820, OGLUM02G28830, OGLUM02G28840, OGLUM02G28860, OGLUM02G28870, OGLUM02G28880, OGLUM02G28970, OGLUM02G29010, OGLUM02G29020, OGLUM02G29030, OGLUM02G29040, OGLUM02G29090, OGLUM02G29100, OGLUM02G29240, OGLUM02G29260, OGLUM02G29270, OGLUM02G29320, OGLUM02G29330, OGLUM02G29350,
OGLUM02G29370, OGLUM02G29410, OGLUM02G29420, OGLUM02G29450, OGLUM02G29480, OGLUM02G29500, OGLUM02G29510, OGLUM02G29520, OGLUM02G29550, OGLUM02G29560, OGLUM02G29570, OGLUM02G29580, OGLUM02G29640, OGLUM02G29650, OGLUM02G29690, OGLUM02G29700, OGLUM02G29760, OGLUM02G29810, OGLUM02G29890, OGLUM02G29930, OGLUM02G29970, OGLUM02G30030, OGLUM02G30080, OGLUM02G30110, OGLUM02G30160,
OGLUM02G30170, OGLUM02G30190, OGLUM02G30210, OGLUM02G30220, OGLUM02G30290, OGLUM02G30340, OGLUM02G30370, OGLUM02G30380, OGLUM02G30400, OGLUM02G30410, OGLUM02G30460, OGLUM02G30510, OGLUM02G30530, OGLUM02G30540, OGLUM02G30550, OGLUM02G30600, OGLUM02G30610, OGLUM02G30630, OGLUM02G30640, OGLUM02G30650, OGLUM02G30660, OGLUM02G30710, OGLUM02G30720, OGLUM02G30730, OGLUM02G30740,
OGLUM02G30800, OGLUM02G30860, OGLUM02G30870, OGLUM02G30930, OGLUM02G31010, OGLUM02G31020, OGLUM02G31030, OGLUM02G31040, OGLUM02G31050, OGLUM02G31060, OGLUM02G31070, OGLUM02G31090, OGLUM02G31110, OGLUM02G31130, OGLUM02G31150, OGLUM02G31180, OGLUM02G31200, OGLUM02G31230, OGLUM02G31270, OGLUM02G31280, OGLUM02G31310, OGLUM02G31350, OGLUM02G31380, OGLUM02G31410, OGLUM02G31450,
OGLUM02G31470, OGLUM02G31480, OGLUM02G31530, OGLUM02G31540, OGLUM02G31570, OGLUM02G31610, OGLUM02G31640, OGLUM02G31650, OGLUM02G31680, OGLUM02G31700, OGLUM02G31710, OGLUM02G31750, OGLUM02G31800, OGLUM02G31810, OGLUM02G31820, OGLUM02G31840, OGLUM02G31870, OGLUM02G31920, OGLUM02G31930, OGLUM02G31940, OGLUM02G31950, OGLUM02G31970, OGLUM02G32010, OGLUM02G32040, OGLUM02G32080,
OGLUM02G32130, OGLUM02G32150, OGLUM02G32170, OGLUM02G32240, OGLUM02G32270, OGLUM02G32290, OGLUM02G32330, OGLUM02G32340, OGLUM02G32370, OGLUM02G32390, OGLUM02G32400, OGLUM02G32460, OGLUM02G32470, OGLUM02G32480, OGLUM02G32520, OGLUM02G32540, OGLUM02G32550, OGLUM02G32560, OGLUM02G32570, OGLUM02G32580, OGLUM02G32590, OGLUM02G32600, OGLUM02G32630, OGLUM02G32660, OGLUM02G32700,
OGLUM02G32710, OGLUM02G32720, OGLUM02G32810, OGLUM02G32830, OGLUM02G32870, OGLUM02G32920, OGLUM02G32930, OGLUM02G33060, OGLUM02G33080, OGLUM02G33130, OGLUM02G33180, OGLUM02G33210, OGLUM02G33230, OGLUM02G33240, OGLUM02G33260, OGLUM02G33290, OGLUM02G33300, OGLUM02G33340, OGLUM02G33370, OGLUM02G33470, OGLUM02G33480, OGLUM02G33490, OGLUM02G33530, OGLUM02G33610, OGLUM02G33700,
OGLUM02G33750, OGLUM02G33760, OGLUM02G33770, OGLUM02G33780, OGLUM02G33800, OGLUM02G33870, OGLUM02G33880, OGLUM02G33930, OGLUM02G33960, OGLUM02G33980, OGLUM02G33990, OGLUM02G34020, OGLUM02G34050, OGLUM02G34060, OGLUM02G34130, OGLUM02G34150, OGLUM02G34210, OGLUM02G34250, OGLUM02G34270, OGLUM02G34280, OGLUM02G34300, OGLUM02G34320, OGLUM02G34330, OGLUM02G34340, OGLUM02G34360,
OGLUM02G34420, OGLUM02G34430, OGLUM02G34480, OGLUM02G34540, OGLUM02G34650, OGLUM02G34660, OGLUM02G34680, OGLUM02G34690, OGLUM02G34700, OGLUM02G34720, OGLUM02G34730, OGLUM02G34800, OGLUM02G34820, OGLUM02G34860, OGLUM02G34900, OGLUM02G34910, OGLUM02G34970, OGLUM02G34980, OGLUM02G34990, OGLUM02G35030, OGLUM02G35070, OGLUM02G35080, OGLUM02G35090, OGLUM02G35110, OGLUM02G35120,
OGLUM02G35190, OGLUM02G35230, OGLUM02G35250, OGLUM02G35260, OGLUM02G35300, OGLUM02G35370, OGLUM02G35400, OGLUM02G35410, OGLUM02G35450, OGLUM02G35470, OGLUM02G35480, OGLUM02G35510, OGLUM02G35550, OGLUM02G35580, OGLUM02G35590, OGLUM02G35680, OGLUM02G35690, OGLUM02G35750, OGLUM02G35820, OGLUM02G35830, OGLUM02G35840, OGLUM02G35890, OGLUM02G35910, OGLUM02G35920, OGLUM02G35960,
OGLUM02G35970, OGLUM02G36040, OGLUM02G36070, OGLUM02G36090, OGLUM02G36110, OGLUM02G36140, OGLUM02G36200, OGLUM02G36240, OGLUM02G36260, OGLUM02G36300, OGLUM02G36310, OGLUM02G36330, OGLUM02G36350, OGLUM02G36370, OGLUM02G36380, OGLUM02G36400, OGLUM02G36450, OGLUM02G36490, OGLUM02G36560, OGLUM02G36590, OGLUM02G36610, OGLUM02G36640, OGLUM02G36650, OGLUM02G36670, OGLUM02G36680,
OGLUM02G36740, OGLUM02G36750, OGLUM02G36760, OGLUM02G36770, OGLUM02G36840, OGLUM02G36850, OGLUM02G36870, OGLUM02G36880, OGLUM02G36890, OGLUM02G36900, OGLUM02G36930, OGLUM02G36960, OGLUM02G36970, OGLUM02G36980, OGLUM02G37000, OGLUM02G37040, OGLUM02G37050, OGLUM02G37090, OGLUM02G37100, OGLUM02G37110, OGLUM02G37120, OGLUM02G37150, OGLUM02G37180, OGLUM02G37200, OGLUM02G37220,
OGLUM02G37230, OGLUM02G37240, OGLUM02G37260, OGLUM02G37290, OGLUM02G37320, OGLUM02G37370, OGLUM02G37380, OGLUM02G37400, OGLUM02G37410, OGLUM02G37450, OGLUM02G37460, OGLUM02G37490, OGLUM02G37540, OGLUM02G37550, OGLUM02G37560, OGLUM02G37570, OGLUM02G37590, OGLUM02G37620, OGLUM02G37670, OGLUM02G37680, OGLUM02G37700, OGLUM02G37710, OGLUM02G37750, OGLUM02G37800, OGLUM02G37830,
OGLUM02G37890, OGLUM02G37900, OGLUM02G37910, OGLUM02G37970, OGLUM02G37980, OGLUM02G38020, OGLUM02G38030, OGLUM02G38100, OGLUM02G38130, OGLUM02G38170, OGLUM02G38190, OGLUM02G38210, OGLUM02G38220, OGLUM02G38230, OGLUM02G38270, OGLUM02G38280, OGLUM02G38300, OGLUM02G38310, OGLUM02G38340, OGLUM02G38350, OGLUM02G38360, OGLUM02G38410, OGLUM02G38420, OGLUM02G38430, OGLUM02G38440,
OGLUM02G38460, OGLUM02G38490, OGLUM02G38500, OGLUM02G38510, OGLUM02G38550, OGLUM02G38560, OGLUM02G38590, OGLUM02G38600, OGLUM02G38610, OGLUM02G38640, OGLUM02G38650, OGLUM02G38660, OGLUM02G38680, OGLUM02G38690, OGLUM02G38710, OGLUM02G38740, OGLUM02G38750, OGLUM02G38860, OGLUM02G38870, OGLUM02G38910, OGLUM02G38920, OGLUM02G39000, OGLUM02G39040, OGLUM02G39060, OGLUM02G39090,
OGLUM02G39100, OGLUM02G39110, OGLUM02G39130, OGLUM02G39150, OGLUM02G39170, OGLUM02G39180, OGLUM02G39200, OGLUM02G39210, OGLUM02G39290, OGLUM02G39330, OGLUM02G39340, OGLUM02G39350, OGLUM02G39380, OGLUM02G39400, OGLUM02G39410, OGLUM02G39420, OGLUM02G39430, OGLUM02G39520, OGLUM02G39530, OGLUM02G39560, OGLUM02G39570, OGLUM02G39580, OGLUM02G39590, OGLUM02G39630, OGLUM02G39640,
OGLUM02G39650, OGLUM02G39660, OGLUM02G39670, OGLUM02G39690, OGLUM02G39740, OGLUM03G00050, OGLUM03G00110, OGLUM03G00120, OGLUM03G00140, OGLUM03G00180, OGLUM03G00240, OGLUM03G00300, OGLUM03G00320, OGLUM03G00350, OGLUM03G00360, OGLUM03G00390, OGLUM03G00450, OGLUM03G00460, OGLUM03G00480, OGLUM03G00490, OGLUM03G00530, OGLUM03G00540, OGLUM03G00560, OGLUM03G00580, OGLUM03G00600,
OGLUM03G00620, OGLUM03G00680, OGLUM03G00710, OGLUM03G00720, OGLUM03G00740, OGLUM03G00750, OGLUM03G00770, OGLUM03G00780, OGLUM03G00790, OGLUM03G00800, OGLUM03G00860, OGLUM03G00870, OGLUM03G00880, OGLUM03G00890, OGLUM03G00910, OGLUM03G01000, OGLUM03G01010, OGLUM03G01020, OGLUM03G01030, OGLUM03G01050, OGLUM03G01070, OGLUM03G01100, OGLUM03G01130, OGLUM03G01160, OGLUM03G01170,
OGLUM03G01230, OGLUM03G01240, OGLUM03G01260, OGLUM03G01320, OGLUM03G01350, OGLUM03G01420, OGLUM03G01450, OGLUM03G01460, OGLUM03G01500, OGLUM03G01510, OGLUM03G01540, OGLUM03G01550, OGLUM03G01560, OGLUM03G01580, OGLUM03G01600, OGLUM03G01690, OGLUM03G01710, OGLUM03G01720, OGLUM03G01750, OGLUM03G01800, OGLUM03G01810, OGLUM03G01850, OGLUM03G01870, OGLUM03G01900, OGLUM03G01990,
OGLUM03G02010, OGLUM03G02020, OGLUM03G02030, OGLUM03G02060, OGLUM03G02070, OGLUM03G02080, OGLUM03G02090, OGLUM03G02100, OGLUM03G02110, OGLUM03G02120, OGLUM03G02140, OGLUM03G02180, OGLUM03G02190, OGLUM03G02220, OGLUM03G02260, OGLUM03G02270, OGLUM03G02280, OGLUM03G02290, OGLUM03G02320, OGLUM03G02360, OGLUM03G02410, OGLUM03G02430, OGLUM03G02440, OGLUM03G02450, OGLUM03G02480,
OGLUM03G02520, OGLUM03G02530, OGLUM03G02540, OGLUM03G02560, OGLUM03G02580, OGLUM03G02630, OGLUM03G02640, OGLUM03G02670, OGLUM03G02720, OGLUM03G02730, OGLUM03G02740, OGLUM03G02770, OGLUM03G02780, OGLUM03G02790, OGLUM03G02800, OGLUM03G02830, OGLUM03G02850, OGLUM03G02860, OGLUM03G02880, OGLUM03G02900, OGLUM03G02990, OGLUM03G03010, OGLUM03G03150, OGLUM03G03160, OGLUM03G03170,
OGLUM03G03220, OGLUM03G03240, OGLUM03G03250, OGLUM03G03270, OGLUM03G03300, OGLUM03G03310, OGLUM03G03360, OGLUM03G03470, OGLUM03G03480, OGLUM03G03490, OGLUM03G03560, OGLUM03G03600, OGLUM03G03630, OGLUM03G03650, OGLUM03G03660, OGLUM03G03690, OGLUM03G03730, OGLUM03G03770, OGLUM03G03790, OGLUM03G03870, OGLUM03G03880, OGLUM03G03920, OGLUM03G03970, OGLUM03G04030, OGLUM03G04050,
OGLUM03G04060, OGLUM03G04090, OGLUM03G04110, OGLUM03G04130, OGLUM03G04140, OGLUM03G04160, OGLUM03G04190, OGLUM03G04210, OGLUM03G04220, OGLUM03G04250, OGLUM03G04280, OGLUM03G04290, OGLUM03G04300, OGLUM03G04320, OGLUM03G04430, OGLUM03G04460, OGLUM03G04470, OGLUM03G04530, OGLUM03G04560, OGLUM03G04580, OGLUM03G04590, OGLUM03G04600, OGLUM03G04610, OGLUM03G04650, OGLUM03G04680,
OGLUM03G04690, OGLUM03G04720, OGLUM03G04730, OGLUM03G04740, OGLUM03G04760, OGLUM03G04770, OGLUM03G04780, OGLUM03G04790, OGLUM03G04800, OGLUM03G04820, OGLUM03G04830, OGLUM03G04870, OGLUM03G04890, OGLUM03G04920, OGLUM03G04990, OGLUM03G05000, OGLUM03G05010, OGLUM03G05020, OGLUM03G05040, OGLUM03G05070, OGLUM03G05080, OGLUM03G05100, OGLUM03G05120, OGLUM03G05160, OGLUM03G05170,
OGLUM03G05200, OGLUM03G05290, OGLUM03G05300, OGLUM03G05310, OGLUM03G05340, OGLUM03G05350, OGLUM03G05410, OGLUM03G05420, OGLUM03G05440, OGLUM03G05450, OGLUM03G05460, OGLUM03G05470, OGLUM03G05500, OGLUM03G05510, OGLUM03G05520, OGLUM03G05530, OGLUM03G05540, OGLUM03G05550, OGLUM03G05560, OGLUM03G05580, OGLUM03G05600, OGLUM03G05660, OGLUM03G05670, OGLUM03G05680, OGLUM03G05700
